Pathway: Cyanoamino acid metabolism - Legionella fallonii
KEGG pathway lfa00460
Organism: Legionella fallonii (Prokaryotes > Bacteria > other Gammaproteobacteria > Legionella)
Projected from a reference pathway through KEGG orthologs, so not all of it need apply to this organism.
Class: Metabolism > Metabolism of other amino acids

[Reactions]
* L-Asparagine => L-Aspartate. L-Asparagine + H2O <=> L-Aspartate + Ammonia (R00485, EC 3.5.1.1). Catalysed by L-asparaginase: ansA (LFA_3605).
* 3-Cyano-L-alanine => gamma-Glutamyl-beta-cyanoalanine. 3-Cyano-L-alanine + L-Glutamate <=> gamma-Glutamyl-beta-cyanoalanine + H2O (R03970, EC 2.3.2.2). Catalysed by gamma-glutamyltranspeptidase / glutathione hydrolase: ggt (LFA_0449).
* 3-Aminopropiononitrile => gamma-Glutamyl-beta-aminopropiononitrile. 3-Aminopropiononitrile + L-Glutamate <=> gamma-Glutamyl-beta-aminopropiononitrile + H2O (R03971, EC 2.3.2.2). Catalysed by gamma-glutamyltranspeptidase / glutathione hydrolase: ggt.
* Glycine <=> L-Serine. 5,10-Methylenetetrahydrofolate + Glycine + H2O <=> Tetrahydrofolate + L-Serine (R00945, EC 2.1.2.1). Catalysed by glycine hydroxymethyltransferase: glyA (LFA_2111).
